Nicotinate and nicotinamide metabolism - Stenotrophomonas forensis
KEGG pathway sfoe00760
Organism: Stenotrophomonas forensis (Prokaryotes > Bacteria > other Gammaproteobacteria > Stenotrophomonas)
Projected from a reference pathway through KEGG orthologs, so not all of it need apply to this organism.
Only part of this genome's gene assignments is listed here.
Class: Metabolism > Metabolism of cofactors and vitamins

Reactions
* Quinolinate => Nicotinate D-ribonucleotide. Nicotinate D-ribonucleotide + Diphosphate + CO2 <=> Quinolinate + 5-Phospho-alpha-D-ribose 1-diphosphate (R03348, EC 2.4.2.19). Catalysed by nicotinate-nucleotide pyrophosphorylase (carboxylating): nadC (K5L94_07605).
* Nicotinate D-ribonucleotide <=> Deamino-NAD+. ATP + Nicotinate D-ribonucleotide <=> Diphosphate + Deamino-NAD+ (R03005, EC 2.7.7.18). Catalysed by nicotinate-nucleotide adenylyltransferase: nadD (K5L94_16245).
* Nicotinate D-ribonucleotide <=> Nicotinate. Nicotinate D-ribonucleotide + Diphosphate + ADP + Orthophosphate <=> Nicotinate + 5-Phospho-alpha-D-ribose 1-diphosphate + ATP + H2O + H+ (R01724, EC 6.3.4.21). Catalysed by nicotinate phosphoribosyltransferase: pncB (K5L94_02845).
* Nicotinate D-ribonucleotide => Nicotinate D-ribonucleoside. Nicotinate D-ribonucleotide + H2O <=> Nicotinate D-ribonucleoside + Orthophosphate (R03346, EC 3.1.3.5). Catalysed by 5'/3'-nucleotidase: surE (K5L94_08900).
* Deamino-NAD+ => Nicotinate D-ribonucleotide. Deamino-NAD+ + H2O <=> AMP + Nicotinate D-ribonucleotide (R03004, EC 3.6.1.22, 3.6.1.9). Catalysed by NAD+ diphosphatase: nudC (K5L94_20275); nucleoside triphosphate diphosphatase: mazG (K5L94_17080).
* Nicotinamide => Nicotinate. Nicotinamide + H2O <=> Nicotinate + Ammonia (R01268, EC 3.5.1.19). Catalysed by nicotinamidase/pyrazinamidase: pncA (K5L94_01080).
* NAD+ => Nicotinamide D-ribonucleotide. NAD+ + H2O <=> AMP + Nicotinamide D-ribonucleotide (R00103, EC 3.6.1.22, 3.6.1.9). Catalysed by NAD+ diphosphatase: nudC; nucleoside triphosphate diphosphatase: mazG.
* Nicotinamide D-ribonucleotide <=> NAD+. ATP + Nicotinamide D-ribonucleotide <=> Diphosphate + NAD+ (R00137, EC 2.7.7.18). Catalysed by nicotinate-nucleotide adenylyltransferase: nadD.
* Nicotinamide D-ribonucleotide => Nicotinamide-beta-riboside. Nicotinamide D-ribonucleotide + H2O <=> Nicotinamide-beta-riboside + Orthophosphate (R02323, EC 3.1.3.5). Catalysed by 5'/3'-nucleotidase: surE.
